A KEGG organism pathway
Organism: Ursus maritimus (polar bear) (Eukaryotes > Animals > Mammals > Carnivora)
The steps and any description are KEGG's general ones. This genome's genes are matched to them by orthology.

[Reaction sequence 1]
Step 1: [Protein]-L-serine + UDP-N-acetyl-D-galactosamine => Tn antigen. UDP-N-acetyl-D-galactosamine + [Protein]-L-serine <=> UDP + Tn antigen (R05907, EC 2.4.1.41). Catalysed by polypeptide N-acetylgalactosaminyltransferase: GALNT8 (103656239), GALNT3 (103659519), GALNT13 (103659856), GALNT5 (103659858), GALNT4 (103660075), GALNT11 (103660939), GALNTL5 (103660942), GALNT2 (103661970), GALNT1 (103663516), GALNT10 (103664807), GALNT17 (103670171), GALNT14 (103671903), GALNT16 (103674279), GALNT6 (103675639), GALNTL6 (103675917), GALNT7 (103675972), GALNT12 (103678625), GALNT9 (103678896), GALNT15 (103681844), GALNT18 (103682379).
Step 2: Tn antigen => Thomsen-Friedenreich antigen. UDP-D-galactose + Tn antigen <=> UDP + Thomsen-Friedenreich antigen (R05908, EC 2.4.1.122). Catalysed by glycoprotein-N-acetylgalactosamine 3-beta-galactosyltransferase: C1GALT1 (103658758); C1GALT1-specific chaperone 1: C1GALT1C1 (103680219), C1GALT1C1L (121101049).
Step 3: Thomsen-Friedenreich antigen => (Gal)1 (GalNAc)1 (GlcNAc)1 (Ser/Thr)1. UDP-N-acetyl-D-glucosamine + Thomsen-Friedenreich antigen <=> UDP + G00025 (R05912, EC 2.4.1.102). Catalysed by beta-1,3-galactosyl-O-glycosyl-glycoprotein beta-1,6-N-acetylglucosaminyltransferase: GCNT1 (103663275); N-acetylglucosaminyltransferase 3, mucin type: GCNT3 (103676802); beta-1,6-N-acetylglucosaminyltransferase 4: GCNT4 (103663565).
Step 4: From the product of step 1: Tn antigen => (GalNAc)1 (GlcNAc)1 (Ser/Thr)1. UDP-N-acetyl-D-glucosamine + Tn antigen <=> UDP + G00028 (R05909, EC 2.4.1.147). Catalysed by acetylgalactosaminyl-O-glycosyl-glycoprotein beta-1,3-N-acetylglucosaminyltransferase: B3GNT6 (121102849).
Step 5: (GalNAc)1 (GlcNAc)1 (Ser/Thr)1 => (GalNAc)1 (GlcNAc)2 (Ser/Thr)1. UDP-N-acetyl-D-glucosamine + G00028 <=> UDP + G00029 (R05915, EC 2.4.1.148). Catalysed by N-acetylglucosaminyltransferase 3, mucin type: GCNT3.
Step 6: From the product of step 1: Tn antigen => (GalNAc)1 (GlcNAc)1 (Ser/Thr)1. UDP-N-acetyl-D-glucosamine + Tn antigen <=> UDP + G00031 (R05910, EC 2.4.1.102). Catalysed by beta-1,3-galactosyl-O-glycosyl-glycoprotein beta-1,6-N-acetylglucosaminyltransferase: GCNT1.

[Further reactions]
  Tn antigen => Sialyl-Tn antigen. CMP-N-acetylneuraminate + Tn antigen <=> CMP + Sialyl-Tn antigen (R05911, EC 2.4.3.3). Catalysed by alpha-N-acetylgalactosaminide alpha-2,6-sialyltransferase (sialyltransferase 7A): ST6GALNAC1 (103665769).
  Thomsen-Friedenreich antigen => Sialyl T antigen. CMP-N-acetylneuraminate + Thomsen-Friedenreich antigen <=> CMP + Sialyl T antigen (R05913, EC 2.4.3.4). Catalysed by beta-galactoside alpha-2,3-sialyltransferase (sialyltransferase 4A): ST3GAL1 (103656747); beta-galactoside alpha-2,3-sialyltransferase (sialyltransferase 4B): ST3GAL2 (103673572).
  Sialyl T antigen => (Gal)1 (GalNAc)1 (Neu5Ac)2 (Ser/Thr)1. CMP-N-acetylneuraminate + Sialyl T antigen <=> CMP + G00027 (R05914, EC 2.4.3.3, 2.4.3.7). Catalysed by N-acetylgalactosaminide alpha-2,6-sialyltransferase (sialyltransferase 7C): ST6GALNAC3 (103662994); N-acetylgalactosaminide alpha-2,6-sialyltransferase (sialyltransferase 7D): ST6GALNAC4 (103670294); alpha-N-acetylgalactosaminide alpha-2,6-sialyltransferase (sialyltransferase 7A): ST6GALNAC1; alpha-N-acetylgalactosaminide alpha-2,6-sialyltransferase (sialyltransferase 7B): ST6GALNAC2 (103665953).
  Thomsen-Friedenreich antigen => (Gal)1 (GalNAc)1 (Neu5Ac)1 (Ser/Thr)1. CMP-N-acetylneuraminate + Thomsen-Friedenreich antigen <=> CMP + G10794 (R12704, EC 2.4.3.3). Catalysed by alpha-N-acetylgalactosaminide alpha-2,6-sialyltransferase (sialyltransferase 7A): ST6GALNAC1; alpha-N-acetylgalactosaminide alpha-2,6-sialyltransferase (sialyltransferase 7B): ST6GALNAC2.
  Thomsen-Friedenreich antigen => (Gal)1 (GalNAc)1 (GlcNAc)1 (Ser/Thr)1. UDP-N-acetyl-D-glucosamine + Thomsen-Friedenreich antigen <=> UDP + G13153 (R12705). Catalysed by beta-1,3-N-acetylglucosaminyltransferase 3: B3GNT3 (103675168).
  (GalNAc)1 (GlcNAc)1 (Ser/Thr)1 => (Gal)1 (GalNAc)1 (GlcNAc)1 (Ser/Thr)1. UDP-D-galactose + G00031 <=> UDP + G00032 (R07628, EC 2.4.1.-). Catalysed by beta-1,4-galactosyltransferase 5: B4GALT5 (103669839).

[Compounds on the reference map, across all species]
[Protein]-L-serine; Tn antigen; Thomsen-Friedenreich antigen; (Gal)1 (GalNAc)1 (GlcNAc)1 (Ser/Thr)1; Sialyl T antigen; (Gal)1 (GalNAc)1 (Neu5Ac)2 (Ser/Thr)1; (GalNAc)1 (GlcNAc)1 (Ser/Thr)1; (GalNAc)1 (GlcNAc)2 (Ser/Thr)1; (GalNAc)2 (Ser/Thr)1; (GalNAc)1 (GlcNAc)1 (Ser/Thr)1; (Gal)1 (GalNAc)1 (GlcNAc)1 (Ser/Thr)1; (GalNAc)2 (Ser/Thr)1; (Gal)1 (GalNAc)1 (Ser/Thr)1; Sialyl-Tn antigen; UDP-N-acetyl-D-galactosamine; (Gal)1 (GalNAc)1 (Neu5Ac)1 (Ser/Thr)1; (Gal)1 (GalNAc)1 (GlcNAc)1 (Ser/Thr)1

This pathway is Mucin type O-glycan biosynthesis - Ursus maritimus (polar bear).
KEGG pathway umr00512
Class: Metabolism > Glycan biosynthesis and metabolism

O-glycans are a class of glycans that modify serine or threonine residues of proteins. Biosynthesis of O-glycans starts from the transfer of N-acetylgalactosamine (GalNAc) to serine or threonine. The first GalNAc may be extended with sugars including galactose, N-acetylglucosamine, fucose, or sialic acid, but not mannose, glucose, or xylose. Depending on the sugars added, there are four common O-glycan core structures, cores 1 through 4, and an additional four, cores 5 though 8. Mucins are highly O-glycosylated glycoproteins ubiquitous in mucous secretions on cell surfaces and in body fluids. Mucin O-glycans can be branched, and many sugars or groups of sugars are antigenic. Important modifications of mucin O-glycans include O-acetylation of sialic acid and O-sulfation of galactose and N-acetylglucosamine.

[Modules complete in this genome]
  O-glycan biosynthesis, mucin type core (M00056)

[Related pathways]
  Glycosaminoglycan biosynthesis - keratan sulfate
